TRNA-queuosine biosynthesis in Lujinxingia vulgaris

Class: tRNA modification. Proteins placed by automatic annotation (unreviewed entries).

Member: tRNA-guanosine(34) preQ1 transglycosylase (EC 2.4.2.29). Genes: tgt (FRC98_08460, A0A5C6XB36), tgt (FRC98_01220, A0A5C6XGQ8)
  7-aminomethyl-7-carbaguanine + guanosine(34) in tRNA = 7-aminomethyl-7-carbaguanosine(34) in tRNA + guanine [RHEA:24104]
Member: S-adenosylmethionine:tRNA ribosyltransferase-isomerase (EC 2.4.99.17). Genes: queA (FRC98_08455, A0A5C6XJD0)
  7-aminomethyl-7-carbaguanosine(34) in tRNA + S-adenosyl-L-methionine = epoxyqueuosine(34) in tRNA + adenine + L-methionine + 2 H(+) [RHEA:32155]
